Organism: Streptomyces apricus. Proteins placed by automatic annotation (unreviewed entries).

Other members. Genes: FGF04_29405 (A0A5B0AL02), FGF04_24755 (A0A5B0AV90)

Pathway: protein glycosylation (protein modification) in Streptomyces apricus.
